Organism: Ascidiaceihabitans donghaensis. Proteins placed by automatic annotation (unreviewed entries).

Other members. Genes: acuC (ASD8599_03801, A0A2R8BP25)

Pathway: acetoin degradation (ketone degradation) in Ascidiaceihabitans donghaensis.
